Aromatic Compound degradation in Streptomyces glauciniger CGMCC 4 1858
Subsystem of EMBL GEMs Streptomyces glauciniger CGMCC 4 1858, a genome-scale metabolic model of Streptomyces glauciniger CGMCC 4 1858. It holds 7 reactions and 7 genes.
The model file names no subsystems; reactions are grouped by the subsystem or pathway that their identifiers have in BiGG, VMH, KEGG or MetaCyc, so a group may be only a fragment of its pathway.

reaction | equation | compartment | EC | gene rule | PMID
BZDH: Benzaldehyde dehydrogenase | H2O + NAD+ + Benzaldehyde => 2 H+ + NADH + Benzoate | cytosol | 1.2.1.29 | WP_089225217.1 | -
BCOALIG: Benzoate CoA ligase | ATP + CoA + 4 H+ + Benzoate => AMP + Diphosphate + Benzoyl-CoA | cytosol | 6.2.1.25 | WP_089223014.1 | -
SUCBZT1: Succinyl:benzoate CoA transferase | 4 H+ + Succinyl-CoA + Benzoate <=> Succinate + Benzoyl-CoA | cytosol | - | WP_089223062.1 | -
SUCBZT2: Succinyl:4-hydroxybenzoate CoA transferase | 4-Hydroxybenzoate + Succinyl-CoA <=> Succinate + 4 hydroxybenoyl CoA | cytosol | - | WP_089223062.1 | -
4HBZR: 4-hydroxybenzoylCoA reducatse | 6 H+ + 4 hydroxybenoyl CoA + Ferredoxin (reduced form 4:2) => H2O + Benzoyl-CoA + Ferredoxin (oxidized form 4:2) | cytosol | - | WP_089223388.1 and WP_089223590.1 and WP_089227056.1 | -
VNDH_2: VNDH 2 | H2O + NAD+ + 4-Hydroxybenzaldehyde => 4-Hydroxybenzoate + 2 H+ + NADH | cytosol | 1.2.1.64 | WP_089224759.1 or WP_089225217.1 | -
BCOALIG2: 4-hydroxybenzoate--coenzyme A ligase | 4-Hydroxybenzoate + ATP + CoA => AMP + Diphosphate + 4 hydroxybenoyl CoA | cytosol | 6.2.1.27 | WP_089223014.1 | -

Genes: WP_089223388.1, WP_089223590.1, WP_089227056.1, WP_089223014.1, WP_089225217.1, WP_089223062.1, WP_089224759.1